L-methionine biosynthesis via de novo pathway in Oceanivirga miroungae

Class: Amino-acid biosynthesis. Proteins placed by automatic annotation (unreviewed entries).

Sub-pathway: L-homoserine from L-aspartate
Step 1 of 3: aspartate kinase (EC 2.7.2.4). Genes: OMES3154_00527 (A0A6I8MDK2)
  L-aspartate + ATP = 4-phospho-L-aspartate + ADP [RHEA:23776]
Step 2 of 3: aspartate-semialdehyde dehydrogenase (EC 1.2.1.11). Genes: asd (OMES3154_00834, A0A6I8M9Q5)
  L-aspartate 4-semialdehyde + phosphate + NADP(+) = 4-phospho-L-aspartate + NADPH + H(+) [RHEA:24284]
